Galactose metabolism - Bradyrhizobium sediminis
KEGG pathway bsei00052
Organism: Bradyrhizobium sediminis (Prokaryotes > Bacteria > Alphaproteobacteria > Bradyrhizobium)
Derived from the reference map by orthology, which does not show that the pathway is active here.
Only part of this genome's gene assignments is listed here.
Class: Metabolism > Carbohydrate metabolism

[Reactions]
UDP-alpha-D-galactose <=> UDP-glucose. UDP-glucose <=> UDP-alpha-D-galactose (R00291, EC 5.1.3.2). Catalysed by UDP-glucose 4-epimerase: galE (KMZ68_18725).
D-Tagatose 6-phosphate <=> D-Tagatose 1,6-bisphosphate. D-Tagatose 6-phosphate + ATP <=> D-Tagatose 1,6-bisphosphate + ADP (R03236, EC 2.7.1.11). Catalysed by 6-phosphofructokinase 2: KMZ68_08495.
D-Tagatose 6-phosphate <=> D-Tagatose 1,6-bisphosphate. CTP + D-Tagatose 6-phosphate <=> CDP + D-Tagatose 1,6-bisphosphate (R03237, EC 2.7.1.11). Catalysed by 6-phosphofructokinase 2: KMZ68_08495.
D-Tagatose 6-phosphate <=> D-Tagatose 1,6-bisphosphate. UTP + D-Tagatose 6-phosphate <=> UDP + D-Tagatose 1,6-bisphosphate (R03238, EC 2.7.1.11). Catalysed by 6-phosphofructokinase 2: KMZ68_08495.
D-Tagatose 6-phosphate <=> D-Tagatose 1,6-bisphosphate. ITP + D-Tagatose 6-phosphate <=> IDP + D-Tagatose 1,6-bisphosphate (R03239, EC 2.7.1.11). Catalysed by 6-phosphofructokinase 2: KMZ68_08495.
alpha-D-Glucose <=> alpha-D-Glucose 6-phosphate. ATP + alpha-D-Glucose <=> ADP + alpha-D-Glucose 6-phosphate (R01786, EC 2.7.1.2). Catalysed by glucokinase: glk (KMZ68_08500).
D-Glucose 1-phosphate <=> UDP-glucose. UTP + D-Glucose 1-phosphate <=> Diphosphate + UDP-glucose (R00289, EC 2.7.7.9). Catalysed by UTP--glucose-1-phosphate uridylyltransferase: KMZ68_23095.
D-Glucose 1-phosphate <=> alpha-D-Glucose 6-phosphate (R00959, EC 5.4.2.2). Catalysed by phosphoglucomutase: pgm (KMZ68_21670); phosphomannomutase / phosphoglucomutase: KMZ68_24425.
